# Coenzyme metabolism > chlorophyll metabolism > chlorophyll biosynthesis > de novo phytyl-diphosphate biosynthesis > geranylgeranyl reductase (CHLP)

Organism: Amborella trichopoda
Source: MapMan bin assignment (PLAZA 5.0)

Genes assigned to this bin (1):
- ATR0564G441

Identifier: 7.13.1.8.1
Parent bin: Coenzyme metabolism > chlorophyll metabolism > chlorophyll biosynthesis > de novo phytyl-diphosphate biosynthesis
